Protein homeostasis > ubiquitin-proteasome system > ubiquitin-fold protein deconjugation > SUMO deconjugation > peptidase (DeSI)
Anthoceros agrestis, MapMan bin assignment (PLAZA 5.0)

Identifier: 19.2.3.2.5
Parent bin: Protein homeostasis > ubiquitin-proteasome system > ubiquitin-fold protein deconjugation > SUMO deconjugation

Genes assigned to this bin (1):
- AagrBONN_evm.TU.Sc2ySwM_117.3750
